Glycine biosynthesis in Chitinophaga dinghuensis

Class: Amino-acid biosynthesis. Proteins placed by automatic annotation (unreviewed entries).

Sub-pathway: glycine from L-serine
Step 1 of 1: glycine hydroxymethyltransferase (EC 2.1.2.1). Genes: glyA (CLV59_110174, A0A327VMU4)
  (6R)-5,10-methylene-5,6,7,8-tetrahydrofolate + glycine + H2O = (6S)-5,6,7,8-tetrahydrofolate + L-serine [RHEA:15481]
